Multi-process regulation > RAM (Regulation of Ace2 and Morphogenesis) signalling > protein kinase component (SIK1)
Punica granatum, MapMan bin assignment (PLAZA 5.0)

Identifier: 27.12.3
Parent bin: Multi-process regulation > RAM (Regulation of Ace2 and Morphogenesis) signalling

Genes assigned to this bin (1):
- PGR119G1610
